AMP biosynthesis via salvage pathway in Hathewaya proteolytica DSM 3090

Class: Purine metabolism. Proteins placed by automatic annotation (unreviewed entries).

Sub-pathway: AMP from ADP
Step 1 of 1: adenylate kinase (EC 2.7.4.3). Genes: adk (SAMN02745248_02634, A0A1M6ST19)
  AMP + ATP = 2 ADP [RHEA:12973]

Sub-pathway: AMP from adenine
Step 1 of 1: adenine phosphoribosyltransferase (EC 2.4.2.7). Genes: apt (SAMN02745248_01627, A0A1M6P849)
  AMP + diphosphate = 5-phospho-alpha-D-ribose 1-diphosphate + adenine [RHEA:16609]
